A KEGG organism pathway
Organism: Chlamydia trachomatis A2497 (Prokaryotes > Bacteria > Chlamydiota > Chlamydia)
Genes are placed on KEGG's reference pathway by orthology. The organism may not use every step.

Reactions
- Thiamin diphosphate => Thiamin triphosphate. Thiamin diphosphate + ADP <=> Thiamin triphosphate + AMP (R11319, EC 2.7.4.3). Catalysed by adenylate kinase: CTO_0135.
- D-Glyceraldehyde 3-phosphate + Pyruvate => 1-Deoxy-D-xylulose 5-phosphate. Pyruvate + D-Glyceraldehyde 3-phosphate <=> 1-Deoxy-D-xylulose 5-phosphate + CO2 (R05636, EC 2.2.1.7). Catalysed by 1-deoxy-D-xylulose-5-phosphate synthase: CTO_0359.
- [Enzyme]-cysteine + L-Cysteine => [Enzyme]-S-sulfanylcysteine. [Enzyme]-cysteine + L-Cysteine <=> [Enzyme]-S-sulfanylcysteine + L-Alanine (R07460, EC 2.8.1.7). Catalysed by cysteine desulfurase: CTO_0280, CTO_0783.

This pathway is Thiamine metabolism - Chlamydia trachomatis A2497.
KEGG pathway cra00730
Class: Metabolism > Metabolism of cofactors and vitamins
